MapMan bin: RNA biosynthesis > RNA polymerase II-dependent transcription
Species: Arabidopsis thaliana
Database: MapMan bin assignment (Mercator4 X4, Ensembl Plants 39)
Identifier: 15.3
Parent bin: RNA biosynthesis
Child terms with annotated genes: RNA biosynthesis > RNA polymerase II-dependent transcription > phosphorylation/dephosphorylation (4); RNA biosynthesis > RNA polymerase II-dependent transcription > pre-initiation complex (50); RNA biosynthesis > RNA polymerase II-dependent transcription > PAF1C transcription initiation and elongation complex (4); RNA biosynthesis > RNA polymerase II-dependent transcription > SPT4/5 transcription elongation factor complex (3); RNA biosynthesis > RNA polymerase II-dependent transcription > SAGA transcription co-activator complex (26); RNA biosynthesis > RNA polymerase II-dependent transcription > MEDIATOR transcription co-activator complex (40); RNA biosynthesis > RNA polymerase II-dependent transcription > ELONGATOR transcription elongation complex (6); RNA biosynthesis > RNA polymerase II-dependent transcription > transcription termination (6); RNA biosynthesis > RNA polymerase II-dependent transcription > miRNA biogenesis (8)

RNA biosynthesis > RNA polymerase II-dependent transcription > phosphorylation/dephosphorylation (4):
AT5G45190, CDKC2, CPL4, CYCT1;4

RNA biosynthesis > RNA polymerase II-dependent transcription > pre-initiation complex (50):
AT1G03280 AT1G07470 AT1G07480 AT1G12400 AT1G18340 AT1G31240 AT1G55750 AT1G62886 AT3G02160 AT3G52270 AT3G61420 AT4G17020 AT4G20330 AT4G20340 AT4G20810 AT4G21010 AT4G24440 AT4G30820 AT5G15570 AT5G19490 AT5G59230 EER4 GAS41 HAF01 HAF2
NF-YB12 NF-YB13 NF-YC11 RAP74 RGD3 TAF11b TAF12 TAF13 TAF14 TAF15 TAF2 TAF4 TAF4B TAF5 TAF6B TAF7 TAF8 TAFII15 TAFII59 TBP1 TBP2 TFIIB UVH6 XPB1 XPB2

RNA biosynthesis > RNA polymerase II-dependent transcription > PAF1C transcription initiation and elongation complex (4):
ELF7, PHP, VIP4, VIP5

RNA biosynthesis > RNA polymerase II-dependent transcription > SPT4/5 transcription elongation factor complex (3):
- AT2G34210 (Transcription elongation factor Spt5)
- AT5G08565 (Transcription initiation Spt4-like protein)
- SPT42 (SPT4 homolog 2)

RNA biosynthesis > RNA polymerase II-dependent transcription > SAGA transcription co-activator complex (26):
ADA2B, AT4G31440, TAFII59, EER4, AT2G19390, HAF01, AT3G27100, AT4G36080, SGF29b, TAF6B, TAF12, AT5G58575, TAFII15, TAF13, ADA2A, AT2G14850, UBP22, TAF5, SGF29a, CHR5, AT4G29790, AT5G67410, HAF2, AT2G24530, AT4G33890,
AT1G72390

RNA biosynthesis > RNA polymerase II-dependent transcription > MEDIATOR transcription co-activator complex (40):
- AT1G01810 (uncharacterized protein)
- AT1G15770 (mediator of RNA polymerase II transcription subunit)
- AT1G16430 (Surfeit locus protein 5 subunit 22 of Mediator complex)
- AT1G23230 (mediator of RNA polymerase II transcription subunit)
- AT1G26665 (Mediator complex, subunit Med10)
- AT1G29580 (mediator of RNA polymerase II transcription subunit)
- AT2G10440 (mediator of RNA polymerase II transcription subunit)
- AT2G28020 (mediator of RNA polymerase II transcription subunit)
- AT2G28230 (TATA-binding related factor (TRF) of subunit 20 of Mediator complex)
- AT3G01435 (uncharacterized protein)
- AT3G09180 (mediator of RNA polymerase II transcription subunit)
- AT3G10820 (Transcription elongation factor (TFIIS) family protein)
- AT3G52860 (mediator of RNA polymerase II transcription subunit-like protein)
- AT4G09070 (TATA-binding related factor (TRF) of subunit 20 of Mediator complex)
- AT5G02850 (hydroxyproline-rich glycoprotein family protein)
- AT5G03220 (Mediator complex, subunit Med7)
- AT5G03500 (Mediator complex, subunit Med7)
- AT5G05140 (Transcription elongation factor (TFIIS) family protein)
- AT5G19480 (mediator of RNA polymerase II transcription subunit)
- AT5G20170 (RNA polymerase II transcription mediator)
- AT5G48630 (Cyclin family protein)
- AT5G48640 (Cyclin family protein)
- AT5G63480 (mediator of RNA polymerase II transcription subunit)
- CCT (RNA polymerase II transcription mediator)
- CDKE;1 (cyclin-dependent kinase E;1)
- GCT (RNA polymerase II transcription mediator)
- MED10A (Mediator complex, subunit Med10)
- MED19A (mediator of RNA polymerase II transcription subunit 19a-like protein)
- MED22B (Surfeit locus protein 5 subunit 22 of Mediator complex)
- MED31 (SOH1 family protein)
- MED32 (mediator of RNA polymerase II transcription subunit-like protein)
- MED6 (RNA polymerase transcriptional regulation mediator-like protein)
- MED9 (mediator of RNA polymerase II transcription subunit-like protein)
- NRB4 (mediator of RNA polymerase II transcription subunit 15a-like protein)
- PFT1 (phytochrome and flowering time regulatory protein (PFT1))
- RECQL2 (RECQ helicase L2)
- REF4 (reduced epidermal fluorescence 4)
- RFR1 (REF4-related 1)
- SFR6 (sensitive to freezing 6)
- SWP (RNA polymerase II transcription mediator)

RNA biosynthesis > RNA polymerase II-dependent transcription > ELONGATOR transcription elongation complex (6):
AT2G18410, ABO1, ELO1, DRL1, ELP6, ELP2

RNA biosynthesis > RNA polymerase II-dependent transcription > transcription termination (6):
AT5G51080, XRN2, AT3G01410, AT4G17620, AT1G24090, AT1G16800

RNA biosynthesis > RNA polymerase II-dependent transcription > miRNA biogenesis (8):
- HEN1 (double-stranded RNA binding protein-related / DsRBD protein-like protein)
- DCL1 (dicer-like 1)
- RPL24A (ribosomal protein L24)
- AT4G20920 (double-stranded RNA-binding domain (DsRBD)-containing protein)
- HYL1 (dsRNA-binding domain-like superfamily protein)
- DDL (SMAD/FHA domain-containing protein)
- TGH (SWAP (Suppressor-of-White-APricot)/surp domain-containing protein)
- SE (C2H2 zinc-finger protein SERRATE (SE))
